Metabolic network rhea_GLOVI of Gloeobacter violaceus (strain ATCC 29082 / PCC 7421): one group of reactions.

- tyrosine--tRNA ligase: tRNA(Tyr) + ATP + L-tyrosine <=> diphosphate + AMP + L-Tyrosyl-tRNA(Tyr) [generic compartment 1]. Genes: gll4415
- valine--tRNA ligase: tRNA(Val) + L-valine + ATP <=> diphosphate + AMP + L-Valyl-tRNA(Val) [generic compartment 1]. Genes: glr2919
- isoleucine--tRNA ligase: tRNA(Ile) + L-isoleucine + ATP <=> diphosphate + AMP + L-Isoleucyl-tRNA(Ile) [generic compartment 1]. Genes: gll3651
- leucine--tRNA ligase: tRNA(Leu) + L-leucine + ATP <=> diphosphate + AMP + L-Leucyl-tRNA(Leu) [generic compartment 1]. Genes: gll4081
- serine--tRNA ligase: tRNA(Ser) + ATP + L-serine <=> L-seryl-tRNA(Ser) + diphosphate + AMP [generic compartment 1]. Genes: glr0716
- alanine--tRNA ligase: tRNA(Ala) + L-alanine + ATP <=> diphosphate + AMP + L-Alanyl-tRNA(Ala) [generic compartment 1]. Genes: alaS
- proline--tRNA ligase: tRNA(Pro) + L-proline + ATP <=> diphosphate + AMP + L-Prolyl-tRNA(Pro) [generic compartment 1]. Genes: gll2525
- glycine--tRNA ligase: tRNA(Gly) + ATP + glycine <=> diphosphate + AMP + Glycyl-tRNA(Gly) [generic compartment 1]. Genes: glr1446
- histidine--tRNA ligase: tRNA(His) + L-histidine + ATP <=> diphosphate + AMP + L-Histidyl-tRNA(His) [generic compartment 1]. Genes: gll2557
- cysteine--tRNA ligase: tRNA(Cys) + ATP + L-cysteine <=> diphosphate + AMP + L-Cysteinyl-tRNA(Cys) [generic compartment 1]. Genes: cysS
- aspartate--tRNA(Asn) ligase: tRNA(Asx) + L-aspartate + ATP <=> L-aspartyl-tRNA(Asx) + diphosphate + AMP [generic compartment 1]. Genes: aspS
- phenylalanine--tRNA ligase: tRNA(Phe) + ATP + L-phenylalanine <=> diphosphate + AMP + L-Phenylalanyl-tRNA(Phe) [generic compartment 1]. Genes: glr3128 or gll2926
- arginine--tRNA ligase: tRNA(Arg) + ATP + L-arginine <=> diphosphate + AMP + L-Arginyl-tRNA(Arg) [generic compartment 1]. Genes: argS
- lysine--tRNA ligase: L-lysyl-tRNA(Lys) + diphosphate + AMP <=> tRNA(Lys) + L-lysine + ATP [generic compartment 1]. Genes: gll3356
- glutamate--tRNA ligase: tRNA(Glu) + ATP + L-glutamate <=> diphosphate + AMP + L-Glutamyl-tRNA(Glu) [generic compartment 1]. Genes: gll2378
- tryptophan--tRNA ligase: tRNA(Trp) + L-tryptophan + ATP <=> diphosphate + AMP + L-Tryptophanyl-tRNA(Trp) [generic compartment 1]. Genes: glr3011
- threonine--tRNA ligase: tRNA(Thr) + ATP + L-threonine <=> diphosphate + AMP + L-Threonyl-tRNA(Thr) [generic compartment 1]. Genes: glr2886
- serine--tRNA ligase: tRNA(Sec) + ATP + L-serine <=> L-seryl-tRNA(Sec) + diphosphate + AMP [generic compartment 1]. Genes: glr0716

Group: Ligases: forming carbon-oxygen bonds (EC 6.1)
